Entner-Doudoroff pathway in Citrobacter koseri ATCC BAA-895

Class: Carbohydrate metabolism. Proteins placed by automatic annotation (unreviewed entries).

Member: phosphogluconate dehydratase (EC 4.2.1.12). Genes: edd (CKO_01115, A8AFJ5)
  6-phospho-D-gluconate = 2-dehydro-3-deoxy-6-phospho-D-gluconate + H2O [RHEA:17277]
